# Acylcarnitine 3-Hydroxydodec-3-enedioylcarnitine (SMP0124024, PW125480)

Organism: Homo sapiens
Category: Metabolite Pathway / Metabolic

## Reactions among these elements
1. Malonyl-CoA => Acetyl-CoA + Carbon dioxide; enzyme: Malonyl-CoA decarboxylase, mitochondrial (MLYCD)
2. Acetyl-CoA + L-Carnitine <=> L-Acetylcarnitine + Coenzyme A; enzyme: Carnitine O-acetyltransferase (CRAT)
3. L-Acetylcarnitine + L-Carnitine => Acetyl-CoA + Coenzyme A; enzyme: Carnitine O-acetyltransferase (CRAT)
4. Acetyl-CoA => Malonyl-CoA; enzyme: Acetyl-CoA carboxylase 1 (ACACA)

## Proteins
Carnitine O-palmitoyltransferase 1, liver isoform (CPT1A, P50416); Long-chain fatty acid transport protein 1 (SLC27A1, Q6PCB7); Mitochondrial carnitine/acylcarnitine carrier protein (SLC25A20, O43772); Long-chain-fatty-acid--CoA ligase 1 (ACSL1, P33121); Acetyl-CoA carboxylase 1 (ACACA, Q13085); Malonyl-CoA decarboxylase, mitochondrial (MLYCD, O95822); Carnitine O-palmitoyltransferase 2, mitochondrial (CPT2, P23786); Carnitine O-acetyltransferase (CRAT, P43155); Transporter

## Genes in the diagram
SLC22A5

## Compounds and other labels in the diagram
Acetyl-CoA; Adenosine monophosphate; Adenosine triphosphate; Biotin; Carbon dioxide; Coenzyme A; Fatty Acids; L-Acetylcarnitine; L-Carnitine; Magnesium; Malonyl-CoA; Manganese; Pyrophosphate

## Description
3-Hydroxydodec-3-enedioylcarnitine is an acylcarnitine. The general role of acylcarnitines is to transport acyl-groups, organic acids and fatty acids, from the cytoplasm into the mitochondria so that they can be broken down to produce energy. As part of this process, 3-hydroxydodec-3-enedioic acid is first transported into the cell via the long-chain fatty acid transport protein 1 (FATP1). Once inside the cell it undergoes a reaction to form an acyl-CoA derivative called 3-hydroxydodec-3-enedioyl-CoA. This reaction is facilitated by the long-chain fatty-acid CoA ligase 1 protein, which adds a CoA moiety to appropriate acyl groups. Many acyl-CoA groups will then further react with other zwitterionic compounds such as carnitine (to form acylcarnitines) and amino acids (to form acyl amides). The carnitine needed to form acylcarnitines inside the cell is transported into the cell by the organic cation/carnitine transporter 2. In forming an acylcarnitine derivative, 3-hydroxydodec-3-enedioyl-CoA reacts with L-carnitine to form 3-hydroxydodec-3-enedioylcarnitine. This reaction is catalyzed by carnitine O-palmitoyltransferase. This enzyme resides in the mitochondrial outer membrane. While this reaction takes place, the 3-hydroxydodec-3-enedioylcarnitine is moved into the mitochondrial intermembrane space. Following the reaction, the newly synthesized acylcarnitine is transported into the mitochondrial matrix by a mitochondrial carnitine/acylcarnitine carrier protein found in the mitochondrial inner membrane. Once in the matrix, 3-hydroxydodec-3-enedioylcarnitine can react with the carnitine O-palmitoyltransferase 2 enzyme found in the mitochondrial inner membrane to once again form 3-hydroxydodec-3-enedioyl-CoA and L-carnitine. 3-Hydroxydodec-3-enedioyl-CoA then enters into the mitochondrial beta-oxidation pathway to form aceytl-CoA. Acetyl-CoA can go on to enter the TCA cycle, or it can react with L-carnitine to form L-acetylcarnitine in a reaction catalyzed by Carnitine O-acetyltransferase. This reaction can occur in both directions, and L-acetylcarnitine and CoA can react to form acetyl-CoA and L-carnitine in certain circumstances. Finally, acetyl-CoA in the cytosol can be catalyzed by acetyl-CoA carboxylase 1 to form malonyl-CoA, which inhibits the action of carnitine O-palmitoyltransferase 1, thereby preventing 3-hydroxydodec-3-enedioylcarnitine from forming and thereby preventing it from being transported into the mitochondria.

## References
PMID 1607358, PMID 8584017, PMID 14702039, PMID 12189492, PMID 7892212